Photosystem I in cyanobacterium endosymbiont of Braarudosphaera bigelowii

Genome GCF_020885515.1 (Cyanobacteriota); 15 of 17 orthologous groups present.

- PsaA, Photosystem I reaction center subunit A1, PsaA (COG5701): LPC16_RS05005 (WP_040054741.1, 746 aa)
- PsaB, Photosystem I reaction center subunit A2, PsaB (COG5702): LPC16_RS05010 (WP_040054740.1, 738 aa)
- PsaC, Photosystem I reaction center iron-sulfur center subunit VII, PsaC (COG5703): LPC16_RS02745 (WP_040054756.1, 81 aa)
- PsaD, Photosystem I reaction center subunit II, PsaD (COG5704): LPC16_RS02770 (WP_040054753.1, 142 aa)
- PsaE, Photosystem I reaction center subunit IV, PsaE (COG5705): LPC16_RS02940 (WP_040054973.1, 72 aa)
- PsaF, Photosystem I reaction center subunit III, PsaF (COG5706): LPC16_RS04615 (WP_040054927.1, 162 aa)
- PsaJ, Photosystem I reaction center subunit IX, PsaJ (COG5708): LPC16_RS04620 (WP_040054926.1, 42 aa)
- PsaK, Photosystem I reaction center subunit X, PsaK (COG5709): LPC16_RS04860 (WP_040055136.1, 88 aa)
- PsaL, Photosystem I reaction center subunit XI, PsaL (COG5710): LPC16_RS04175 (WP_040055021.1, 161 aa)
- PsaM, Photosystem I reaction center subunit XII, PsaM (COG5711): LPC16_RS05180 (WP_040054708.1, 30 aa)
- Ycf4, Photosystem I assembly protein Ycf4 (COG5712): LPC16_RS03220 (WP_040054134.1, 183 aa)
- Ycf3, Photosystem I assembly protein Ycf3, contains TPR repeats (COG5713): LPC16_RS01720 (WP_040054411.1, 173 aa)
- Ycf37, Photosystem I assembly protein Ycf37, contains TPR repeats (COG5714): LPC16_RS04965 (WP_229637042.1, 175 aa)
- Ycf33, Photosystem I auxiliary component Ycf33, involved in cyclic electron transport (COG5715): LPC16_RS01740 (WP_229637512.1, 67 aa)
- LHCA5, Photosystem I light harvesting complex protein, LHCA5/LHCA6/HLI5/Ycf17 family (COG5743): LPC16_RS03105 (WP_229637679.1, 53 aa), LPC16_RS04825 (WP_229637000.1, 387 aa)
Not found in this genome: PsaI (COG5707), PsaX (COG5745)
